Glutamine biosynthesis in Marmoricola solisilvae YR1

Genome GCF_031656915.1 (Actinomycetota); 6 of 6 orthologous groups present.

- GdhA, Glutamate dehydrogenase (COG0334; EC 1.4.1.2;EC 1.4.1.4): Q9R13_RS15395 (WP_310962053.1, 355 aa)
- GlnA, Glutamine synthetase (COG0174; EC 6.3.1.2): Q9R13_RS00625 (WP_310963099.1, 472 aa), Q9R13_RS04095 (WP_310963808.1, 445 aa), Q9R13_RS11135 (WP_310965074.1, 429 aa)
- GltB1, Glutamate synthase domain 1 (COG0067; EC 1.4.1.13): Q9R13_RS00330 (WP_310963042.1, 1526 aa), Q9R13_RS11155 (WP_310961254.1, 315 aa)
- GltB2, Glutamate synthase domain 2 (COG0069; EC 1.4.1.13): Q9R13_RS00330 (WP_310963042.1, 1526 aa), Q9R13_RS06100 (WP_310964177.1, 527 aa), Q9R13_RS11145 (WP_310961252.1, 470 aa), Q9R13_RS16690 (WP_310962299.1, 518 aa)
- GltB3, Glutamate synthase domain 3 (COG0070; EC 1.4.1.13): Q9R13_RS00330 (WP_310963042.1, 1526 aa), Q9R13_RS11150 (WP_310961253.1, 240 aa)
- GltD, NADPH-dependent glutamate synthase small chain (COG0493; EC 1.4.1.13): Q9R13_RS00335 (WP_310963043.1, 485 aa), Q9R13_RS01365 (WP_310963244.1, 553 aa)
